IMP biosynthesis via salvage pathway in Nonomuraea rhodomycinica

Class: Purine metabolism. Proteins placed by automatic annotation (unreviewed entries).

Sub-pathway: IMP from hypoxanthine
Step 1 of 1: hypoxanthine phosphoribosyltransferase (EC 2.4.2.8). Genes: hpt (HT134_26735, A0A7Y6MEH1)
  GMP + diphosphate = guanine + 5-phospho-alpha-D-ribose 1-diphosphate [RHEA:25424]
  IMP + diphosphate = hypoxanthine + 5-phospho-alpha-D-ribose 1-diphosphate [RHEA:17973]
